L-threonine degradation via oxydo-reductase pathway in Ilyomonas limi

Class: Amino-acid degradation. Proteins placed by automatic annotation (unreviewed entries).

Sub-pathway: glycine from L-threonine
Step 2 of 2: glycine C-acetyltransferase (EC 2.3.1.29). Genes: kbl (FC093_01345, A0A4U3L8M5)
  glycine + acetyl-CoA = (2S)-2-amino-3-oxobutanoate + CoA [RHEA:20736]
